Ribosome 30S subunit in Sideroxyarcus emersonii MIZ01

Genome GCF_021654335.1 (Betaproteobacteria); 21 of 21 orthologous groups present.

- RpsA, Ribosomal protein S1 (COG0539): L6418_RS08845 (WP_237246562.1, 568 aa)
- RpsB, Ribosomal protein S2 (COG0052): L6418_RS07055 (WP_237246219.1, 240 aa)
- RpsC, Ribosomal protein S3 (COG0092): L6418_RS03500 (WP_237248090.1, 238 aa)
- RpsD, Ribosomal protein S4 or related protein (COG0522): L6418_RS03595 (WP_237248104.1, 209 aa)
- RpsE, Ribosomal protein S5 (COG0098): L6418_RS03555 (WP_013028921.1, 174 aa)
- RpsF, Ribosomal protein S6 (COG0360): L6418_RS07500 (WP_237246304.1, 125 aa)
- RpsG, Ribosomal protein S7 (COG0049): L6418_RS03450 (WP_237248081.1, 156 aa)
- RpsH, Ribosomal protein S8 (COG0096): L6418_RS03540 (WP_237248098.1, 131 aa)
- RpsI, Ribosomal protein S9 (COG0103): L6418_RS10685 (WP_237246905.1, 130 aa)
- RpsJ, Ribosomal protein S10 (COG0051): L6418_RS03465 (WP_237248083.1, 103 aa)
- RpsK, Ribosomal protein S11 (COG0100): L6418_RS03590 (WP_237248103.1, 129 aa)
- RpsL, Ribosomal protein S12 (COG0048): L6418_RS03445 (WP_237248080.1, 125 aa)
- RpsM, Ribosomal protein S13 (COG0099): L6418_RS03585 (WP_237248102.1, 121 aa)
- RpsN, Ribosomal protein S14 (COG0199): L6418_RS03535 (WP_237248097.1, 101 aa)
- RpsO, Ribosomal protein S15P/S13E (COG0184): L6418_RS06255 (WP_237248616.1, 89 aa)
- RpsP, Ribosomal protein S16 (COG0228): L6418_RS12295 (WP_269807814.1, 84 aa)
- RpsQ, Ribosomal protein S17 (COG0186): L6418_RS03515 (WP_237248093.1, 87 aa)
- RpsR, Ribosomal protein S18 (COG0238): L6418_RS07490 (WP_237246302.1, 89 aa)
- RpsS, Ribosomal protein S19 (COG0185): L6418_RS03490 (WP_237248088.1, 93 aa)
- RpsT, Ribosomal protein S20 (COG0268): L6418_RS04705 (WP_237248318.1, 87 aa)
- RpsU, Ribosomal protein S21 (COG0828): L6418_RS10640 (WP_013030570.1, 70 aa)
